Pathway: Glutathione metabolism - Neorhizobium galegae bv. officinalis bv. officinalis HAMBI 1141
KEGG pathway ngl00480
Organism: Neorhizobium galegae bv. officinalis bv. officinalis HAMBI 1141 (Prokaryotes > Bacteria > Alphaproteobacteria > Neorhizobium)
Genes are placed on KEGG's reference pathway by orthology. The organism may not use every step.
Class: Metabolism > Metabolism of other amino acids

[Glutathione biosynthesis, glutamate => glutathione (module M00118, complete in this genome)]
(1) L-Glutamate => gamma-L-Glutamyl-L-cysteine. ATP + L-Glutamate + L-Cysteine <=> ADP + Orthophosphate + gamma-L-Glutamyl-L-cysteine (R00894, EC 6.3.2.2). Catalysed by glutamate---cysteine ligase: RG1141_CH03960.
(2) gamma-L-Glutamyl-L-cysteine => Glutathione. ATP + gamma-L-Glutamyl-L-cysteine + Glycine <=> ADP + Orthophosphate + Glutathione (R00497, EC 6.3.2.3). Catalysed by glutathione synthase: RG1141_CH45040.

[Further reactions]
- 5-Oxoproline => L-Glutamate. ATP + 5-Oxoproline + 2 H2O <=> ADP + Orthophosphate + L-Glutamate (R00251, EC 3.5.2.9). Catalysed by 5-oxoprolinase (ATP-hydrolysing): oplA (RG1141_CH41570); 5-oxoprolinase (ATP-hydrolysing) subunit A: RG1141_PA03320; 5-oxoprolinase (ATP-hydrolysing) subunit C: RG1141_PA03310.
- NADPH + Glutathione disulfide => NADP+ + Glutathione. 2 Glutathione + NADP+ <=> Glutathione disulfide + NADPH + H+ (R00115, EC 1.8.1.7). Catalysed by glutathione reductase (NADPH): RG1141_CH16520.
- Glutathione => Glutathione disulfide. Hydrogen peroxide + 2 Glutathione <=> Glutathione disulfide + 2 H2O (R00274, EC 1.11.1.9). Catalysed by glutathione peroxidase: RG1141_CH31330.
- Glutathione => Cys-Gly + L-Glutamate. Glutathione + H2O <=> Cys-Gly + L-Glutamate (R00494, EC 3.4.19.13). Catalysed by gamma-glutamyltranspeptidase / glutathione hydrolase: RG1141_CH11470, RG1141_CH14550, RG1141_PA00490, RG1141_PA03820, RG1141_PA04800.
- Cys-Gly => Glycine + L-Cysteine. Cys-Gly + H2O <=> L-Cysteine + Glycine (R00899, EC 3.4.11.1, 3.4.11.2). Catalysed by leucyl aminopeptidase: RG1141_CH10390, RG1141_CH43530; aminopeptidase N: RG1141_CH08860.
- Glutathione + L-Amino acid => (5-L-Glutamyl)-L-amino acid + Cys-Gly. Glutathione + L-Amino acid <=> Cys-Gly + (5-L-Glutamyl)-L-amino acid (R01262, EC 2.3.2.2). Catalysed by gamma-glutamyltranspeptidase / glutathione hydrolase: RG1141_CH11470, RG1141_CH14550, RG1141_PA00490, RG1141_PA03820, RG1141_PA04800.
- RX + Glutathione => R-S-Glutathione. RX + Glutathione <=> Halide + R-S-Glutathione (R03522, EC 2.5.1.18). Catalysed by glutathione S-transferase: RG1141_CH07400, RG1141_CH14310, RG1141_CH06950, RG1141_CH06980, RG1141_CH10580, RG1141_CH13240, RG1141_PA14090, RG1141_PA01270, RG1141_CH44880, RG1141_CH32220, RG1141_CH45110, RG1141_CH37400, RG1141_PA00230.
- R-S-Glutathione => R-S-Cysteinylglycine + L-Glutamate. R-S-Glutathione + H2O <=> R-S-Cysteinylglycine + L-Glutamate (R03916, EC 2.3.2.2). Catalysed by gamma-glutamyltranspeptidase / glutathione hydrolase: RG1141_CH11470, RG1141_CH14550, RG1141_PA00490, RG1141_PA03820, RG1141_PA04800.
- R-S-Cysteinylglycine => S-Substituted L-cysteine + Glycine. R-S-Cysteinylglycine + H2O <=> S-Substituted L-cysteine + Glycine (R04951, EC 3.4.11.1, 3.4.11.2). Catalysed by leucyl aminopeptidase: RG1141_CH10390, RG1141_CH43530; aminopeptidase N: RG1141_CH08860.
- Glutathione <=> Cys-Gly + 5-Oxoproline (R11861, EC 4.3.2.7). Catalysed by glutathione-specific gamma-glutamylcyclotransferase: RG1141_CH07410, RG1141_CH35370.
- Glutathione => Glutathione disulfide. 2 Glutathione + ROOH <=> Glutathione disulfide + H2O + ROH (R12578, EC 1.11.1.27). Catalysed by glutaredoxin/glutathione-dependent peroxiredoxin: RG1141_CH06210.
- NADP+ => NADPH. Isocitrate + NADP+ <=> 2-Oxoglutarate + CO2 + NADPH + H+ (R00267, EC 1.1.1.42). Catalysed by isocitrate dehydrogenase: RG1141_CH14330.
- NADP+ => NADPH. 6-Phospho-D-gluconate + NADP+ <=> D-Ribulose 5-phosphate + CO2 + NADPH + H+ (R01528, EC 1.1.1.44). Catalysed by 6-phosphogluconate dehydrogenase: RG1141_CH19340.
- NADP+ => NADPH. beta-D-Glucose 6-phosphate + NADP+ <=> D-Glucono-1,5-lactone 6-phosphate + NADPH + H+ (R02736, EC 1.1.1.363, 1.1.1.49). Catalysed by glucose-6-phosphate 1-dehydrogenase: RG1141_CH02880.
- L-Ornithine => Putrescine. L-Ornithine <=> Putrescine + CO2 (R00670, EC 4.1.1.17). Catalysed by ornithine decarboxylase: RG1141_CH30920.

[Modules complete in this genome]
- Glutathione biosynthesis, glutamate => glutathione (M00118)
